One subsystem of KBase model GCF_000941075.1, a genome-scale metabolic model of Mesomycoplasma dispar: 3 reactions.
The model file names no subsystems; reactions are grouped by the subsystem or pathway that their identifiers have in BiGG, VMH, KEGG or MetaCyc, so a group may be only a fragment of its pathway.

reaction | equation | compartment | EC | gene rule | PMID
S-adenosylmethione:2-demethylmenaquinone methyltransferase | S-Adenosyl-L-methionine + 2-Demethylmenaquinone 8 => S-Adenosyl-homocysteine + H+ + Menaquinone 8 | cytosol | - | - | -
thiazole phosphate synthesis | ATP + L-Tyrosine + L-Cysteine + 1-deoxy-D-xylulose5-phosphate => H2O + CO2 + PPi + AMP + L-Alanine + 2 H+ + 4-Methyl-5--2-phosphoethyl-thiazole + 4-Hydroxy-benzylalcohol | cytosol | - | - | -
protoporphyrinogen oxidase (anaerobic) | 3 Fumarate + ProtoporphyrinogenIX => 3 Succinate + Protoporphyrin | cytosol | 1.3.3.4 | - | -

Subsystem: Cofactor and Prosthetic Group Biosynthesis